Organism: Marinospirillum alkaliphilum DSM 21637. Proteins placed by automatic annotation (unreviewed entries).

Member: apolipoprotein N-acyltransferase (EC 2.3.1.269). Genes: lnt (SAMN02745752_00084, A0A1K1TDE4)
  N-terminal S-1,2-diacyl-sn-glyceryl-L-cysteinyl-[lipoprotein] + a glycerophospholipid = N-acyl-S-1,2-diacyl-sn-glyceryl-L-cysteinyl-[lipoprotein] + a 2-acyl-sn-glycero-3-phospholipid + H(+) [RHEA:48228]

Pathway: lipoprotein biosynthesis (N-acyl transfer) (protein modification) in Marinospirillum alkaliphilum DSM 21637.
